# Biosynthesis of various plant secondary metabolites - Actinoalloteichus sp. GBA129-24
KEGG pathway acti00999
Organism: Actinoalloteichus sp. GBA129-24 (Prokaryotes > Bacteria > Actinomycetota > Actinoalloteichus)
Genes are placed on KEGG's reference pathway by orthology. The organism may not use every step.
Class: Metabolism > Biosynthesis of other secondary metabolites

[Reactions]
  L-Methionine => S-Adenosyl-L-methionine. Orthophosphate + Diphosphate + S-Adenosyl-L-methionine <=> ATP + L-Methionine + H2O (R00177, EC 2.5.1.6). Catalysed by S-adenosylmethionine synthetase: UA75_12320.
  cis-beta-D-Glucosyl-2-hydroxycinnamate => cis-2-Hydroxycinnamate. cis-beta-D-Glucosyl-2-hydroxycinnamate + H2O <=> cis-2-Hydroxycinnamate + D-Glucose (R04998, EC 3.2.1.21). Catalysed by beta-glucosidase: UA75_07315; beta-glucosidase: UA75_06755, UA75_11895, UA75_21550, UA75_24100.
